16bestgem Fucus serratus MALE: formaldehyde oxidation II (glutathione-dependent)
Organism: Fucus serratus
3 reactions and 3 genes.

1. S-(hydroxymethyl)glutathione synthase (RXN-2961)
   formaldehyde + glutathione => S-(hydroxymethyl)glutathione  (cytosol)

2. S-(hydroxymethyl)glutathione dehydrogenase (RXN-2962)
   S-(hydroxymethyl)glutathione + NAD(P)+ => S-formylglutathione + NAD(P)H + H+  (cytosol)
   Genes: (F_serratus_M_contig506_14938_1) or (F_serratus_M_contig1450_3208_1)

3. S-Formylglutathione hydrolase (S-FORMYLGLUTATHIONE-HYDROLASE-RXN)
   S-formylglutathione + H2O => H+ + formate + glutathione  (cytosol)
   Genes: (F_serratus_M_contig1450_3208_1) or (F_serratus_M_contig1577_3847_1)

Genes: F_serratus_M_contig506_14938_1, F_serratus_M_contig1450_3208_1, F_serratus_M_contig1577_3847_1